Organism: Elaeis guineensis
Source: OilpalmCyc enzyme list, placed on PMN pathways by enzyme name (computationally predicted pathway/genome database)

Reactions in order:
1. L-aspartate + 2-oxoglutarate <=> oxaloacetate + L-glutamate (EC 2.6.1.1)
   enzyme: aspartate transaminase, encoded by p5.00_sc00135_p0049, p5.00_sc00146_p0035, p5.00_sc00065_p0096, p5.00_sc00291_p0008, p5.00_sc00002_p0396, p5.00_sc00044_p0082

Genes (6): p5.00_sc00135_p0049, p5.00_sc00146_p0035, p5.00_sc00065_p0096, p5.00_sc00291_p0008, p5.00_sc00002_p0396, p5.00_sc00044_p0082

Pathway name: L-aspartate degradation I

Identifier: ASPARTATE-DEG1-PWY
Pathway class: L-aspartate Degradation
Evidence in the reference record: computational

Summary (from the reference record of this pathway):
In prokaryotes and eukaryotes the four-carbon amino acid aspartate is converted to the corresponding keto acid oxaloacetate by transamination using α-ketoglutarate as acceptor of the amino group. This reversible reaction also biosynthesizes aspartate (see pathway L-aspartate biosynthesis). Oxaloacetate is a tricarboxylic acid (TCA) cycle intermediate, as shown in the pathway link. Oxaloacetate can also be converted by phosphoenolpyruvate carboxykinase to phosphoenolpyruvate for use in gluconeogenesis (see pathway gluconeogenesis I). Aspartate is therefore a link between amino acid and carbohydrate metabolism. In addition, aspartate is a precursor for the biosynthesis of many other compounds including lysine, threonine, methionine and NAD+ (see aspartate superpathway and L-aspartate biosynthesis).

There are also several other routes for aspartate degradation. In mammals and most land vertebrates, aspartate can be degraded by entering the urea cycle at the point of citrulline, and is ultimately converted to fumarate (see pathway urea cycle). In another eukaryotic route, aspartate is degraded to malate as part of the reversible malate-aspartate shuttle found in liver, heart and kidney. This is one of several shuttle mechanisms used to transfer electrons from cytosolic NADH produced by glycolysis into the mitochondrion, because NADH itself cannot cross the inner mitochondrial membrane (see pathway L-aspartate degradation II). In prokaryotes, aspartate can be degraded to fumarate by aspartate ammonia-lyase (see pathway L-glutamate degradation II). [Voet04] [Gottschalk86] [Salway04a]
